Organism: Streptomyces aurantiacus. Proteins placed by automatic annotation (unreviewed entries).

Sub-pathway: dimethylallyl diphosphate from (2E)-4-hydroxy-3-methylbutenyl diphosphate
Step 1 of 1: 4-hydroxy-3-methylbut-2-enyl diphosphate reductase (EC 1.17.7.4). Genes: ispH (GCM10017557_28440, A0A7G1P4I8)
  isopentenyl diphosphate + 2 oxidized [2Fe-2S]-[ferredoxin] + H2O = (2E)-4-hydroxy-3-methylbut-2-enyl diphosphate + 2 reduced [2Fe-2S]-[ferredoxin] + 2 H(+) [RHEA:24488]
  dimethylallyl diphosphate + 2 oxidized [2Fe-2S]-[ferredoxin] + H2O = (2E)-4-hydroxy-3-methylbut-2-enyl diphosphate + 2 reduced [2Fe-2S]-[ferredoxin] + 2 H(+) [RHEA:24825]

Sub-pathway: dimethylallyl diphosphate from isopentenyl diphosphate
Step 1 of 1: isopentenyl-diphosphate Delta-isomerase (EC 5.3.3.2). Genes: idi (GCM10017557_11530, A0A7G1NXD1)
  isopentenyl diphosphate = dimethylallyl diphosphate [RHEA:23284]

Pathway: dimethylallyl diphosphate biosynthesis (isoprenoid biosynthesis) in Streptomyces aurantiacus.
